Organism: Roseimaritima multifibrata. Proteins placed by automatic annotation (unreviewed entries).

Member: glucuronate isomerase (EC 5.3.1.12). Genes: FF011L_46490 (A0A517MLS8)
  D-glucuronate = D-fructuronate [RHEA:13049]

Pathway: pentose and glucuronate interconversion (carbohydrate metabolism) in Roseimaritima multifibrata.
